Acinetobacter baumannii ACN21

Carbohydrate-active enzymes of this genome, by CAZy family (locus or protein name [GenBank protein]).
Taxonomy ID: 470
Lineage: cellular organisms; Bacteria; Pseudomonadati; Pseudomonadota; Gammaproteobacteria; Moraxellales; Moraxellaceae; Acinetobacter; Acinetobacter calcoaceticus/baumannii complex
Glycoside Hydrolases (GH) in 19 proteins; GlycosylTransferases (GT) in 23 proteins; Carbohydrate Esterases (CE) in 4 proteins; Carbohydrate-Binding Modules (CBM) in 6 proteins

GH3
  E5D09_07055 (NagZ) [QBY89249.1]
GH23
  E5D09_13995 [QBY90460.1]
  E5D09_04135 [QBY88734.1]
  E5D09_08635 [QBY89531.1]
  E5D09_12315 [QBY90166.1]
  E5D09_17370 [QBY91065.1]
  E5D09_14015 [QBY90463.1]
GH23+CBM50+CBM50+CBM50+CBM50+CBM50+CBM50+CBM50+CBM50
  E5D09_03935 [QBY88700.1]
GH24
  E5D09_18930 [QBY91556.1]
GH25
  E5D09_08590 [QBY89522.1]
GH103
  E5D09_09510 [QBY89681.1]
  E5D09_15485 (MltB) [QBY90730.1]
GH108
  E5D09_03155 [QBY88561.1]
  E5D09_04095 [QBY88726.1]
  E5D09_03085 (fragment) [QBY88551.1]
  E5D09_17410 [QBY91071.1]
GHnc
  E5D09_14485 (MltG) [QBY90550.1]
  E5D09_15480 [QBY90729.1]
GT2
  E5D09_14705 [QBY90588.1]
  E5D09_14195 [QBY90494.1]
  E5D09_09215 [QBY89631.1]
  E5D09_16430 (PgaC) [QBY90892.1]
  E5D09_09230 [QBY89634.1]
  E5D09_15995 [QBY90815.1]
  E5D09_04880 (PgaC) [QBY88868.1]
GT4
  E5D09_07380 [QBY89306.1]
  E5D09_12725 [QBY90237.1]
  E5D09_12735 [QBY90239.1]
  E5D09_07045 [QBY91341.1]
  E5D09_09220 [QBY89632.1]
GT8
  E5D09_12750 [QBY90241.1]
GT19
  E5D09_01210 [QBY88219.1]
GT20
  E5D09_05670 (fragment) [QBY91321.1]
GT28
  E5D09_10575 (MurG) [QBY89863.1]
GT30
  E5D09_10695 [QBY89887.1]
GT51
  E5D09_04630 (MtgA) [QBY88823.1]
  E5D09_15655 (MrcB) [QBY90762.1]
  E5D09_11435 (PonA) [QBY90010.1]
GT119
  E5D09_15490 (RodA) [QBY90731.1]
  E5D09_08310 (FtsW) [QBY89467.1]
GT129
  E5D09_09225 [QBY89633.1]
CE4
  E5D09_16425 (PgaB) [QBY90891.1]
  E5D09_10505 (PuuE) [QBY89850.1]
CE4+GH153
  E5D09_04885 (PgaB) [QBY88869.1]
CE11
  E5D09_10605 [QBY89869.1]
CBM50
  E5D09_05585 (LysM) [QBY88995.1]
  E5D09_08720 [QBY89540.1]
  E5D09_10430 [QBY89837.1]
  E5D09_14990 [QBY90644.1]
  E5D09_18460 [QBY91472.1]